Oxidative phosphorylation - Pyrococcus woesei
KEGG pathway pwe00190
Organism: Pyrococcus woesei (Prokaryotes > Archaea > Methanobacteriota > Pyrococcus)
Projected from a reference pathway through KEGG orthologs, so not all of it need apply to this organism.
Only part of this genome's gene assignments is listed here.
Class: Metabolism > Energy metabolism

Reactions
  Ubiquinone + NADH + H+ => Ubiquinol + NAD+. Ubiquinone + NADH + H+ + 4 H+ <=> Ubiquinol + NAD+ + 4 H+ (R11945, EC 7.1.1.2). Catalysed by NADH-quinone oxidoreductase subunit I: nuoI (ACMFNG_10105).

Other genes on the map
  ACMFNG_03895: ATP synthase subunit B [K02118]
